Organism: Cyphellophora europaea CBS 101466. Proteins placed by automatic annotation (unreviewed entries).

Sub-pathway: L-glutamate 5-semialdehyde from L-glutamate
Step 2 of 2: glutamate-5-semialdehyde dehydrogenase (EC 1.2.1.41). Genes: HMPREF1541_02268 (W2S3C3)
  L-glutamate 5-semialdehyde + phosphate + NADP(+) = L-glutamyl 5-phosphate + NADPH + H(+) [RHEA:19541]

Sub-pathway: L-glutamate 5-semialdehyde from L-ornithine
Step 1 of 1: ornithine aminotransferase (EC 2.6.1.13). Genes: HMPREF1541_06752 (W2RSL1), HMPREF1541_10281 (W2S7C7)
  a 2-oxocarboxylate + L-ornithine = L-glutamate 5-semialdehyde + an L-alpha-amino acid [RHEA:13877]

Sub-pathway: L-proline from L-glutamate 5-semialdehyde
Step 1 of 1: pyrroline-5-carboxylate reductase (EC 1.5.1.2). Genes: HMPREF1541_05589 (W2RSA1)
  L-proline + NADP(+) = (S)-1-pyrroline-5-carboxylate + NADPH + 2 H(+) [RHEA:14109]

Pathway: L-proline biosynthesis (amino-acid biosynthesis) in Cyphellophora europaea CBS 101466.
